Organism: Polynucleobacter tropicus. Proteins placed by automatic annotation (unreviewed entries).

Sub-pathway: L-histidine from 5-phospho-alpha-D-ribose 1-diphosphate
Step 1 of 9: ATP phosphoribosyltransferase (EC 2.4.2.17). Genes: hisG (DCO17_00570, A0A6M9PU65)
  1-(5-phospho-beta-D-ribosyl)-ATP + diphosphate = 5-phospho-alpha-D-ribose 1-diphosphate + ATP [RHEA:18473]
Step 2 of 9: phosphoribosyl-ATP diphosphatase (EC 3.6.1.31). Genes: hisE (DCO17_00610, A0A6M9PT76)
  1-(5-phospho-beta-D-ribosyl)-ATP + H2O = 1-(5-phospho-beta-D-ribosyl)-5'-AMP + diphosphate + H(+) [RHEA:22828]
Step 3 of 9: phosphoribosyl-AMP cyclohydrolase (EC 3.5.4.19); phosphoribosyl-ATP diphosphatase (EC 3.6.1.31). Genes: hisI (DCO17_00605, A0A6M9PWT8)
  1-(5-phospho-beta-D-ribosyl)-5'-AMP + H2O = 1-(5-phospho-beta-D-ribosyl)-5-[(5-phospho-beta-D-ribosylamino)methylideneamino]imidazole-4-carboxamide [RHEA:20049]
  1-(5-phospho-beta-D-ribosyl)-ATP + H2O = 1-(5-phospho-beta-D-ribosyl)-5'-AMP + diphosphate + H(+) [RHEA:22828]
Step 4 of 9: 1-(5-phosphoribosyl)-5-[(5-phosphoribosylamino)methylideneamino]imidazole-4-carboxamide isomerase (EC 5.3.1.16). Genes: hisA (DCO17_00595, A0A6M9Q1E6)
  1-(5-phospho-beta-D-ribosyl)-5-[(5-phospho-beta-D-ribosylamino)methylideneamino]imidazole-4-carboxamide = 5-[(5-phospho-1-deoxy-D-ribulos-1-ylimino)methylamino]-1-(5-phospho-beta-D-ribosyl)imidazole-4-carboxamide [RHEA:15469]
Step 5 of 9: imidazole glycerol-phosphate synthase (EC 4.3.2.10). Genes: hisF (DCO17_00600, A0A6M9PY04)
  5-[(5-phospho-1-deoxy-D-ribulos-1-ylimino)methylamino]-1-(5-phospho-beta-D-ribosyl)imidazole-4-carboxamide + L-glutamine = D-erythro-1-(imidazol-4-yl)glycerol 3-phosphate + 5-amino-1-(5-phospho-beta-D-ribosyl)imidazole-4-carboxamide + L-glutamate + H(+) [RHEA:24793]
Step 5 of 9: imidazole glycerol-phosphate synthase (EC 4.3.2.10); glutaminase (EC 3.5.1.2). Genes: hisH (DCO17_00590, A0A6M9PYL2)
  5-[(5-phospho-1-deoxy-D-ribulos-1-ylimino)methylamino]-1-(5-phospho-beta-D-ribosyl)imidazole-4-carboxamide + L-glutamine = D-erythro-1-(imidazol-4-yl)glycerol 3-phosphate + 5-amino-1-(5-phospho-beta-D-ribosyl)imidazole-4-carboxamide + L-glutamate + H(+) [RHEA:24793]
  L-glutamine + H2O = L-glutamate + NH4(+) [RHEA:15889]
Step 6 of 9: imidazoleglycerol-phosphate dehydratase (EC 4.2.1.19). Genes: hisB (DCO17_00585, A0A6M9PNF2)
  D-erythro-1-(imidazol-4-yl)glycerol 3-phosphate = 3-(imidazol-4-yl)-2-oxopropyl phosphate + H2O [RHEA:11040]
Step 7 of 9: histidinol-phosphate transaminase (EC 2.6.1.9). Genes: hisC (DCO17_02480, A0A6M9PZM0), hisC (DCO17_00580, A0A6M9Q5D0)
  L-histidinol phosphate + 2-oxoglutarate = 3-(imidazol-4-yl)-2-oxopropyl phosphate + L-glutamate [RHEA:23744]
Step 9 of 9: histidinol dehydrogenase (EC 1.1.1.23). Genes: hisD (DCO17_00575, A0A6M9PVI1)
  L-histidinol + 2 NAD(+) + H2O = L-histidine + 2 NADH + 3 H(+) [RHEA:20641]

Not placed at a step:
Other members. Genes: hisZ (DCO17_06480, A0A6M9Q1F3)

Pathway: L-histidine biosynthesis (amino-acid biosynthesis) in Polynucleobacter tropicus.
